Pathway: SNARE interactions in vesicular transport - Conger conger (European conger)
KEGG pathway ccog04130
Organism: Conger conger (European conger) (Eukaryotes > Animals > Fishes > other Teleostei)
Derived from the reference map by orthology, which does not show that the pathway is active here.
Class: Genetic Information Processing > Folding, sorting and degradation

Interactions and regulation (reference wiring, genes placed by orthology)
vamp2 group (vamp2, 133124942 [VAMP1], 133125287 [VAMP2], 133110662 [VAMP3]) activates the complex of 133133535 [SNAP23] + stx1b group (stx1b, stx3a, stx3b, stx2b, stx4, 133132540 [STX1B_2_3], 133142414 [STX1B_2_3]).
vamp4 activates the complex of 133133535 [SNAP23] + stx1b group.
vamp4 activates the complex of stx16 + stx6 + vti1b/vti1a.
ykt6/133140127 [YKT6] activates the complex of vti1b/vti1a + stx7l.
133112107 [BET1] activates the complex of sec22bb/133129499 [SEC22] + gosr2 + stx5a/133133681 [STX5].
sec22bb/133129499 [SEC22] activates the complex of bnip1b/133124884 [SEC20] + use1 + stx18.

Genes
stx1b (133114478): syntaxin 1B/2/3 [K08486]
stx3a (133130885): syntaxin 1B/2/3 [K08486]
133132540: syntaxin 1B/2/3 [K08486]
stx3b (133134974): syntaxin 1B/2/3 [K08486]
stx2b (133140414): syntaxin 1B/2/3 [K08486]
133142414: syntaxin 1B/2/3 [K08486]
133110571: syntaxin 11 [K08487]
stx19 (133117035): syntaxin 11 [K08487]
stx11b.1 (133128369): syntaxin 11 [K08487]
133128370: syntaxin 11 [K08487]
stx7l (133128552): syntaxin 7 [K08488]
stx16 (133110391): syntaxin 16 [K08489]
stx5a (133124846): syntaxin 5 [K08490]
133133681: syntaxin 5 [K08490]
stx17 (133110087): syntaxin 17 [K08491]
stx18 (133135278): syntaxin 18 [K08492]
vti1b (133112500): vesicle transport through interaction with t-SNAREs 1 [K08493]
vti1a (133117883): vesicle transport through interaction with t-SNAREs 1 [K08493]
gosr1 (133133590): Golgi SNAP receptor complex member 1 [K08495]
gosr2 (133122205): Golgi SNAP receptor complex member 2 [K08496]
133124884: protein transport protein SEC20 [K08497]
bnip1b (133132929): protein transport protein SEC20 [K08497]
stx6 (133126437): syntaxin 6 [K08498]
133112107: BET1 homolog [K08504]
use1 (133127771): unconventional SNARE in the endoplasmic reticulum protein 1 [K08507]
133133535: synaptosomal-associated protein 23 [K08508]
snap29 (133140727): synaptosomal-associated protein 29 [K08509]
133124942: vesicle-associated membrane protein 1 [K08510]
vamp8 (133141154): vesicle-associated membrane protein 8 [K08512]
si:ch73-234b20.5 (133141983): vesicle-associated membrane protein 8 [K08512]
vamp4 (133126977): vesicle-associated membrane protein 4 [K08513]
vamp5 (133141164): vesicle-associated membrane protein 5 [K08514]
133142338: vesicle-associated membrane protein 5 [K08514]
133134015: vesicle-associated membrane protein 7 [K08515]
133140127: synaptobrevin homolog YKT6 [K08516]
ykt6 (133142325): synaptobrevin homolog YKT6 [K08516]
sec22bb (133126129): vesicle transport protein SEC22 [K08517]
133129499: vesicle transport protein SEC22 [K08517]
stx4 (133121531): syntaxin 4 [K13502]
133125287: vesicle-associated membrane protein 2 [K13504]
vamp2 (133132578): vesicle-associated membrane protein 2 [K13504]
133110662: vesicle-associated membrane protein 3-like [K13505]
